Organism: Gossypium hirsutum
Source: MapMan bin assignment (PLAZA 5.0)

Genes assigned to this bin (4):
Gohir.A07G068400, Gohir.A11G224200, Gohir.D07G072900, Gohir.D11G238500

MapMan bin: Protein modification > targeting peptide maturation > endomembrane system > gamma secretase complex > catalytic component PS
Identifier: 18.11.1.5.1
Parent bin: Protein modification > targeting peptide maturation > endomembrane system > gamma secretase complex
